Cell wall organisation > lignin > monolignol glycosylation and deglycosylation > coniferyl-alcohol glucosyltransferase
Eucalyptus grandis, MapMan bin assignment (PLAZA 5.0)

Identifier: 21.6.3.1
Parent bin: Cell wall organisation > lignin > monolignol glycosylation and deglycosylation

Genes assigned to this bin (7):
- LOC104456857 (UDP-glycosyltransferase 72E1)
- LOC104429813 (UDP-glycosyltransferase 72E1)
- LOC104416469 (UDP-glycosyltransferase 72E1)
- LOC104429817 (anthocyanidin 3-O-glucosyltransferase 5)
- LOC104416468 (UDP-glycosyltransferase 72E1)
- LOC104429815 (UDP-glycosyltransferase 72E1)
- LOC104456858 (UDP-glycosyltransferase 72E1)
